MapMan bin: Chromatin organisation > nucleosome remodeling > other chromatin remodeling activities > Rad54-like group
Species: Populus trichocarpa
Database: MapMan bin assignment (PLAZA 5.0)
Identifier: 12.4.8.1
Parent bin: Chromatin organisation > nucleosome remodeling > other chromatin remodeling activities
Child terms with annotated genes: Chromatin organisation > nucleosome remodeling > other chromatin remodeling activities > Rad54-like group > chromatin remodeling factor (RAD54) (1); Chromatin organisation > nucleosome remodeling > other chromatin remodeling activities > Rad54-like group > chromatin remodeling factor (ATRX) (2)

Chromatin organisation > nucleosome remodeling > other chromatin remodeling activities > Rad54-like group > chromatin remodeling factor (RAD54) (1):
- LOC18097791 (protein CHROMATIN REMODELING 25)

Chromatin organisation > nucleosome remodeling > other chromatin remodeling activities > Rad54-like group > chromatin remodeling factor (ATRX) (2):
LOC7453540, LOC7487714
